Cyanoamino acid metabolism - Spiroplasma citri
KEGG pathway sck00460
Organism: Spiroplasma citri (Prokaryotes > Bacteria > Mycoplasmatota > Spiroplasma)
Derived from the reference map by orthology, which does not show that the pathway is active here.
Class: Metabolism > Metabolism of other amino acids

Reactions
* L-Aspartate => L-Asparagine. ATP + L-Aspartate + Ammonia <=> AMP + Diphosphate + L-Asparagine (R00483, EC 6.3.1.1). Catalysed by aspartate--ammonia ligase: asnA (SCITRI_0018).
* Glycine <=> L-Serine. 5,10-Methylenetetrahydrofolate + Glycine + H2O <=> Tetrahydrofolate + L-Serine (R00945, EC 2.1.2.1). Catalysed by glycine hydroxymethyltransferase: glyA (SCITRI_001840).
